Phospholipid metabolism in Microbacterium hatanonis

Class: Lipid metabolism. Proteins placed by automatic annotation (unreviewed entries).

Other members. Genes: pgsA (FVP77_03685, A0A5C8I0T0)
